Organism: Macaca mulatta
Source: TargetScanHuman 8.0
Method: default predictions from seed matches in 3' UTRs; a lower score predicts stronger repression; sites lie in this species' sequence aligned to the human 3' UTR, and genes are matched by the human symbol

Cumulative weighted context++ score -0.4 or lower (32):
CYP20A1 CCNB2 ID1 ARHGEF33 FKBP1B LDLRAP1 PKP4 RAB13 PABPN1 JAM2 HMG20A PAXIP1-AS2 OMA1 UBE2QL1 HIGD1B PIGA HMGB1 MRPL51 CD160 GNGT1 BCL2L2-PABPN1 TIFAB MARCHF5 RNASEL SACK1F
CDK8 ADAP2 DONSON THY1 RBM15 HOXC4 LYRM7

Score from -0.4 to -0.2 (127):
AC022532.1, AC074091.13, ACTR1A, ACTR3, ADH1B, ADORA2A, AEBP2, AL357673.1, AMER2, APBB2, AWAT2, BAG2, BCOR, BDP1, BRCC3, C1orf115, C2H3orf70, CA5B, CAMK2N1, CASQ1, CCDC85C, CCL28, CCR7, CHURC1, CREB1,
CREBBP, CREBZF, CYBB, CYP2U1, DCAF5, DCTN6, DENND4A, DNAJB14, EBF3, EFNB2, EIF4A2, ELOVL4, ENAH, ENPP2, EPM2AIP1, F2RL1, FASLG, FBN2, FBXL16, FKBP14, FOCAD, FOXD2, FOXI1, FRA10AC1, FRZB,
FSHR, GATS, GCNT4, GDF2, GJA3, GPR12, GSPT1, HSPBAP1, IGFBP5, IL10RB, IL6ST, JDP2, KCNK1, KLHL28, LPAR1, LZIC, MBNL1, MDM4, MEGF9, MEMO1, MIB1, MINDY2, MLANA, MMGT1, MOCS2,
MOG, MRPL2, MRPL35, NCOA1, NCOA7, NDRG3, NPTN, NRIP1, NRSN1, NSRP1, PARVA, PAX5, PAXIP1, PIGX, PLD1, PLPP3, PRRX1, PSMA4, PSMD1, PXK, RAB21, RAB3B, RASSF8, RBFOX2, RBM7,
RNF24, RORB, RPL37, RSPH4A, RUNDC3B, SFMBT1, SFXN2, SRSF10, SSR2, TCEA3, TLK2, TMED5, TMEM221, TNFSF10, TRAF3, TRHDE, UBE2Z, UCK2, URM1, VASP, VSTM4, WDR77, XPO4, YTHDF2, ZBTB8A,
ZCCHC24, ZKSCAN1

Score weaker than -0.2, or not scored (391):
AAK1, ABCB8, ABHD15, ABHD5, ABHD6, ACTG2, ADAT2, AFF4, AGO1, AHCYL2, AKIRIN1, ALG9, ALX1, AMER1, AMOT, ANK3, ANKRD17, ANKRD20A2, ANKRD50, AP5B1, APOLD1, APPL1, APTX, AQR, ARHGAP24,
ARHGAP6, ARHGEF17, ARMC10, ATAD1, ATP6V0D1, ATP8B2, ATXN7L3, AZIN1, B3GAT2, BCKDK, BDNF, BLTP3A, BRMS1L, BRWD1, C12orf49, C17orf75, C1RL, C3orf14, C7, CA8, CALR, CAMK2D, CAPN6, CAV1, CBX5,
CCDC69, CCL16, CCNT1, CCPG1, CDC73, CELF3, CHD2, CIAO1, CISD2, CLIC5, CLNS1A, CLPP, CNBP, CNNM2, CNTN2, COL9A2, CPSF2, CRHR2, CSNK2A1, CSRNP3, CTB-186H2.3, CTBP2, CYB5R4, CYLD, DCAF17,
DCP2, DDX54, DGAT2, DIS3, DLX4, DMRTA1, DNAJC15, DOCK5, DSE, DYNLL2, DZIP1, EID1, EIF2AK2, EIF4E3, EIF4EBP1, EMB, EMC3, ERAP1, ERCC6L, FAIM2, FAM168A, FBXL4, FBXO47, FHIP2B, FHL5,
FMNL3, FOSL2, FOXK2, FXR1, GAN, GATAD2A, GCLC, GFRA1, GHDC, GIGYF1, GINM1, GLTP, GNA11, GPC4, GPR173, GPRIN2, GRIN2A, GTPBP1, GTPBP10, HDAC4, HELZ, HERPUD1, HEYL, HMGCS1, HNRNPA3,
HNRNPK, HNRNPU, HOXD12, HSPA13, HTR2C, HYCC1, HYCC2, IER3IP1, IGF2BP1, IL10RA, IL1RAPL1, IPCEF1, IPO7, IRS4, ITGA7, JADE1, JAG1, KAT2B, KAT7, KCMF1, KCND3, KCNE4, KCNJ13, KCNK6, KCNN3,
KCNQ3, KCNS1, KCTD12, KDM2A, KDM3B, KDM5A, KDM5C, KDM6B, KIAA0930, KIAA1958, KIF26B, KIF6, KPNA6, LAMTOR3, LDHA, LINGO1, LOC695935, LPAR3, LRP8, LRRC14, LRRTM3, MAGI1, MARCHF3, MARCHF6, MARK4,
MBTD1, MCTS1, MED13, MEF2A, MEN1, METTL14, MIEF1, MLEC, MORC3, MPLKIP, MRRF, MSANTD4, MTCL3, MTERF2, MTX3, MUCL3, MYO1H, NAA25, NAA40, NABP1, NDNF, NFIA, NIPAL1, NKPD1, NOTCH2,
NRG3, NRXN2, NRXN3, NUDCD3, NUFIP1, NUP50, OPCML, OS9, OTUD7A, PARP14, PBRM1, PCNT, PCNX, PDCL, PDE11A, PDE7B, PDK3, PDLIM5, PDZD8, PGAP2, PGM2L1, PHEX, PHLDA1, PLA2G12A, PLA2G4A,
PLEKHM3, PLGRKT, PLXDC2, PM20D2, PNISR, POMT2, PPM1K, PRELP, PRKACB, PRP4K, PRPF40A, PRR14L, PRR3, PSMA5, PSTPIP2, PTAR1, PTGFRN, PTPN11, PTPRA, PTPRT, PVRL1, PVRL3, RAB27A, RAP1A, RASAL2,
RBPJ, RELCH, REV3L, RIMS3, RNF11, RNF115, RNF149, RNF20, RNF214, RNF222, RP11-192H23.4, RPF2, RPRD1B, RPS6KA5, RSKR, RSPRY1, RSU1, RTN4IP1, RTTN, RUNDC1, SACK1D, SAMD12, SBNO1, SC5D, SCFD2,
SCN1A, SDC2, SDC3, SENP6, SESN3, SETD1B, SETD9, SFPQ, SH2D2A, SH3PXD2A, SH3PXD2B, SIGLEC1, SIM1, SLC22A23, SLC25A11, SLC29A2, SLC30A10, SLC30A4, SLC43A1, SLC43A2, SLC8A1, SLX4IP, SMC2, SMCHD1, SMG1,
SMYD1, SOX9, SP1, SPATA6L, SPICE1, SREK1, SRI, SRSF7, SSH3, ST13, ST8SIA3, STC2, STT3A, SUGT1, SYN1, SYNGR1, SYPL1, SYTL4, TBC1D1, TBC1D10B, TCEANC2, TCF7, TENM1, TET3, TFCP2,
TFCP2L1, TFIP11, TGFBR1, THBD, TIGD2, TIMM10, TMEM164, TMEM178B, TMEM194A, TMEM233, TMEM44, TMPPE, TNFRSF13C, TNFSF15, TNKS, TNR, TPD52, TPST2, TRABD2B, TRIM66, TRIP4, TRMO, TRMT9B, TSN, TTC28,
TTL, TTLL4, TXNRD2, UBE2J1, UBE4A, UBN2, UBR7, UBTD2, UGCG, URGCP, USP35, USP9X, VAPA, VCF2, VGF, VPS13B, VPS13D, VSTM5, VTA1, VWC2, WDR41, WDR55, WIPF2, WNK3, WT1,
WWC3, XTBD1, YY1, ZBTB20, ZCCHC14, ZFP36L2, ZG16, ZNF106, ZNF207, ZNF226, ZNF292, ZNF322, ZNF641, ZNF746, ZNF81, ZNRF3

microRNA family: miR-670-3p (seed UUCCUCA)
Members: mml-miR-670-3p UUUCCUCAUAUUCAUUCAGG
